Valine, leucine, and isoleucine metabolism in Hippea jasoniae Mar08 272r
Subsystem of EMBL GEMs Hippea jasoniae Mar08 272r, a genome-scale metabolic model of Hippea jasoniae Mar08 272r. It holds 17 reactions and 13 genes.
The model file names no subsystems; reactions are grouped by the subsystem or pathway that their identifiers have in BiGG, VMH, KEGG or MetaCyc, so a group may be only a fragment of its pathway.

- H2O + (S)-3-Hydroxyisobutyryl-CoA → CoA + H+ + 3-Hydroxy-2-methylpropanoate in the cytosol. 3-hydroxyisobutyryl-CoA hydrolase (EC 3.1.2.4), no gene assigned.
- H+ + 2 Pyruvate → (S)-2-Acetolactate + CO2 in the cytosol. Acetolactate synthase (EC 2.2.1.6), encoded by (WP_035586965.1 and WP_035586966.1) or (WP_035586965.1 and WP_035588694.1).
- (R)-2,3-Dihydroxy-3-methylbutanoate + NADP+ ⇌ (S)-2-Acetolactate + H+ + NADPH in the cytosol. Ketol-acid reductoisomerase (2,3-dihydroxy-3-methylbutanoate) (EC 1.1.1.86), encoded by WP_035587093.1.
- O2 + 2 Isobutyryl-CoA → 2 H2O + 2 2-Methylprop-2-enoyl-CoA in the cytosol. Acyl CoA dehydrogenase  isobutyryl CoA (EC 1.3.99.2), encoded by WP_035589828.1.
- (R)-2,3-Dihydroxy-3-methylbutanoate → 3-Methyl-2-oxobutanoate + H2O in the cytosol. Dihydroxy-acid dehydratase (2,3-dihydroxy-3-methylbutanoate) (EC 4.2.1.9), encoded by WP_035586458.1.
- 3-Methyl-2-oxobutanoate + Acetyl-CoA + H2O → 3-Carboxy-3-hydroxy-4-methylpentanoate + CoA + H+ in the cytosol. 2-isopropylmalate synthase (EC 2.3.3.13), encoded by WP_035586972.1.
- 2-Isopropylmaleate + H2O ⇌ 3-Carboxy-3-hydroxy-4-methylpentanoate in the cytosol. 2-isopropylmalate hydratase (EC 4.2.1.33), encoded by WP_035588863.1 and WP_035589072.1.
- 2-Oxoglutarate + L-Valine ⇌ 3-Methyl-2-oxobutanoate + L-Glutamate in the cytosol. Valine transaminase (EC 2.6.1.6), encoded by WP_035587249.1.
- 2-Oxoglutarate + L-Isoleucine ⇌ (S)-3-Methyl-2-oxopentanoate + L-Glutamate in the cytosol. Isoleucine transaminase (EC 2.6.1.42), encoded by WP_035587249.1.
- 2-Oxoglutarate + L-Leucine ⇌ 4-Methyl-2-oxopentanoate + L-Glutamate in the cytosol. Leucine transaminase (EC 2.6.1.67), encoded by WP_035587249.1.
- 3-Carboxy-2-hydroxy-4-methylpentanoate + NAD+ → 3-Carboxy-4-methyl-2-oxopentanoate + H+ + NADH in the cytosol. 3-isopropylmalate dehydrogenase (EC 1.1.1.85), encoded by WP_035588865.1.
- 3-Carboxy-4-methyl-2-oxopentanoate + H+ → 4-Methyl-2-oxopentanoate + CO2 in the cytosol. 2-Oxo-4-methyl-3-carboxypentanoate decarboxylation (EC 1.1.1.85), spontaneous (no gene).
- 3-Carboxy-2-hydroxy-4-methylpentanoate ⇌ 2-Isopropylmaleate + H2O in the cytosol. 3-isopropylmalate dehydratase (EC 4.2.1.33), encoded by WP_035588863.1 and WP_035589072.1.
- L-Threonine → 2-Oxobutanoate + Ammonium in the cytosol. L-threonine deaminase (EC 4.3.1.19), encoded by WP_035587217.1 or WP_035588702.1.
- 2-Oxobutanoate + H+ + Pyruvate → (S)-2-Aceto-2-hydroxybutanoate + CO2 in the cytosol. 2-aceto-2-hydroxybutanoate synthase (EC 2.2.1.6), encoded by (WP_035586965.1 and WP_035586966.1) or (WP_035586965.1 and WP_035588694.1).
- (S)-2-Aceto-2-hydroxybutanoate + H+ + NADPH ⇌ (R)-2,3-Dihydroxy-3-methylpentanoate + NADP+ in the cytosol. Ketol-acid reductoisomerase (2-Acetolactate) (EC 1.1.1.86), encoded by WP_035587093.1.
- (R)-2,3-Dihydroxy-3-methylpentanoate → (S)-3-Methyl-2-oxopentanoate + H2O in the cytosol. Dihydroxy-acid dehydratase (2,3-dihydroxy-3-methylpentanoate) (EC 4.2.1.9), encoded by WP_035586458.1.

Genes: WP_035586965.1, WP_035586966.1, WP_035588694.1, WP_035589828.1, WP_035586458.1, WP_035587249.1, WP_035588865.1, WP_035588863.1, WP_035589072.1, WP_035586972.1, WP_035587093.1, WP_035587217.1, WP_035588702.1